Protein ubiquitination in Macleaya cordata

Class: Protein modification. Proteins placed by automatic annotation (unreviewed entries).

Member: peptidylprolyl isomerase (EC 5.2.1.8). Genes: BVC80_8347g3 (A0A200QN38)
  [protein]-peptidylproline (omega=180) = [protein]-peptidylproline (omega=0) [RHEA:16237]
Other members. Genes: BVC80_9077g42 (A0A200PLM5), BVC80_9077g68 (A0A200PLN9), BVC80_9077g94 (A0A200PLR2), BVC80_9065g8 (A0A200PNG8), BVC80_9065g47 (A0A200PNI1), BVC80_9087g91 (A0A200PQV8), BVC80_9085g10 (A0A200PQX4), BVC80_9081g10 (A0A200PRM6), BVC80_8913g4 (A0A200PS23), BVC80_1809g38 (A0A200PSE6), BVC80_1653g104 (A0A200PSY4), BVC80_1519g31 (A0A200PTM7), BVC80_9073g81 (A0A200PTU3), BVC80_9073g70 (A0A200PTU5), BVC80_9073g38 (A0A200PTU6), BVC80_9075g63 (A0A200PUD2), BVC80_9075g55 (A0A200PUE0), BVC80_1263g4 (A0A200PV45), BVC80_8789g14 (A0A200PV93), BVC80_9099g124 (A0A200PVU9), BVC80_9099g195 (A0A200PW03), BVC80_9093g112 (A0A200PWZ5), BVC80_9093g93 (A0A200PX06), BVC80_9093g127 (A0A200PX40), BVC80_9095g2 (A0A200PX75), BVC80_9095g132 (A0A200PXG6), BVC80_8607g14 (A0A200PYL6), BVC80_517g7 (A0A200PYR2), BVC80_1431g69 (A0A200PZU9), BVC80_8683g8 (A0A200Q0F0), BVC80_691g5 (A0A200Q0R0), BVC80_1679g40 (A0A200Q0T5), BVC80_7965g5 (A0A200Q0U4), BVC80_4293g1 (A0A200Q193), BVC80_1395g53 (A0A200Q1K8), BVC80_1717g34 (A0A200Q1Z0), BVC80_1715g40 (A0A200Q240), BVC80_1715g97 (A0A200Q296), BVC80_1715g86 (A0A200Q298), BVC80_8841g6 (A0A200Q2H7), BVC80_8899g26 (A0A200Q3T7), BVC80_1381g13 (A0A200Q5S3), BVC80_9037g38 (A0A200Q5V0), BVC80_1709g14 (A0A200Q6J6), BVC80_8869g18 (A0A200Q6Y3), BVC80_8889g24 (A0A200Q748), BVC80_8881g25 (A0A200Q782), BVC80_1739g33 (A0A200Q7U6), BVC80_7011g1 (A0A200Q8J4), BVC80_8721g5 (A0A200Q8K8), BVC80_2403g1 (A0A200Q8P5), BVC80_1731g39 (A0A200Q951), BVC80_1731g44 (A0A200Q9A7), BVC80_1111g2 (A0A200Q9B7), BVC80_1111g4 (A0A200Q9B9), BVC80_1117g43 (A0A200Q9D1), BVC80_1111g6 (A0A200Q9E8), BVC80_1289g79 (A0A200Q9J7), BVC80_1289g76 (A0A200Q9M3), BVC80_1609g13 (A0A200Q9R8), BVC80_1289g78 (A0A200Q9T3), BVC80_935g2 (A0A200QAA3), BVC80_935g3 (A0A200QAG5), BVC80_8231g3 (A0A200QAI6), BVC80_8231g5 (A0A200QAJ7), BVC80_1433g7 (A0A200QC14), BVC80_209g321 (A0A200QDL2), BVC80_8517g7 (A0A200QDT1), BVC80_8511g8 (A0A200QDW0), BVC80_901g41 (A0A200QEL7), BVC80_901g42 (A0A200QES3), BVC80_897g33 (A0A200QFU9), BVC80_897g16 (A0A200QFV7), BVC80_6815g2 (A0A200QFX5), BVC80_5945g1 (A0A200QFZ7), BVC80_9101g8 (A0A200QGD3), BVC80_1751g12 (A0A200QHD1), BVC80_1591g23 (A0A200QHX1), BVC80_7613g2 (A0A200QI26), BVC80_1595g16 (A0A200QI78), BVC80_1595g9 (A0A200QI89), BVC80_1595g17 (A0A200QIF8), BVC80_1595g8 (A0A200QIF9), BVC80_7613g1 (A0A200QIH0), BVC80_1007g3 (A0A200QIX0), BVC80_645g7 (A0A200QJT6), BVC80_7753g2 (A0A200QKM9), BVC80_1589g8 (A0A200QLD3), BVC80_963g10 (A0A200QM96), BVC80_1771g50 (A0A200QNT5), BVC80_1773g26 (A0A200QNU0), BVC80_1791g8 (A0A200QPS7), BVC80_1157g3 (A0A200QR76), BVC80_6983g2 (A0A200QR90), BVC80_6983g4 (A0A200QRD7), BVC80_8941g21 (A0A200QRH3), BVC80_8941g36 (A0A200QRK7), BVC80_8917g38 (A0A200QRV4), BVC80_1767g4 (A0A200QTA1), BVC80_1767g2 (A0A200QTB4), BVC80_1781g33 (A0A200QTV2), BVC80_1787g38 (A0A200QU27), BVC80_1787g94 (A0A200QU61), BVC80_1787g89 (A0A200QU77), BVC80_9029g26 (A0A200QUQ3), BVC80_9029g48 (A0A200QUR0), BVC80_9023g59 (A0A200QV64), BVC80_1039g12 (A0A200QVN9), BVC80_1819g17 (A0A200QW66), BVC80_1819g66 (A0A200QWA5), BVC80_8951g43 (A0A200QWU4), BVC80_949g25 (A0A200QX29), BVC80_613g18 (A0A200QXB9), BVC80_1825g100 (A0A200QZE5), BVC80_955g2 (A0A200R0D0), BVC80_957g8 (A0A200R0E4), BVC80_603g2 (A0A200R0L2), BVC80_7333g4 (A0A200R0P6), BVC80_399g14 (A0A200R1B6), BVC80_1543g81 (A0A200R1Q4), BVC80_7061g4 (A0A200R2A8), BVC80_9049g11 (A0A200R2F0), BVC80_9047g38 (A0A200R2Z9), BVC80_9047g69 (A0A200R317), BVC80_1837g27 (A0A200R3E0), BVC80_1837g55 (A0A200R3G1), BVC80_1837g84 (A0A200R3J2), BVC80_1837g175 (A0A200R3U3), BVC80_1837g365 (A0A200R489), BVC80_1835g474 (A0A200R5Q8), BVC80_1835g626 (A0A200R653), BVC80_1835g649 (A0A200R673), BVC80_1835g743 (A0A200R6F9), BVC80_1835g791 (A0A200R6I6), BVC80_1835g776 (A0A200R6M7), BVC80_1835g771 (A0A200R6N0), BVC80_1833g142 (A0A200R6W8), BVC80_1831g39 (A0A200R767), BVC80_1831g159 (A0A200R7B7), BVC80_1831g199 (A0A200R7D3), BVC80_1831g167 (A0A200R7G3), BVC80_1831g263 (A0A200R7J9), BVC80_1831g262 (A0A200R7K9), BVC80_9057g6 (A0A200R9N0), BVC80_9057g93 (A0A200R9Y3), BVC80_9051g23 (A0A200RA03), BVC80_1683g8 (A0A200RAN2), BVC80_1663g4 (A0A200RBS3), BVC80_1065g156 (A0A200RD17), BVC80_883g10 (A0A200RD53), BVC80_881g84 (A0A200RDC3), BVC80_881g49 (A0A200RDD6), BVC80_887g104 (A0A200RDP0), BVC80_8905g11 (A0A200RDX9)
